Pathway: Histidine metabolism - Nocardioidaceae bacterium TYQ2
KEGG pathway nbt00340
Organism: Nocardioidaceae bacterium TYQ2 (Prokaryotes > Bacteria > Actinomycetota > unclassified Nocardioidaceae)
Genes are placed on KEGG's reference pathway by orthology. The organism may not use every step.
Class: Metabolism > Amino acid metabolism

[Histidine biosynthesis, PRPP => histidine (module M00026, complete in this genome)]
1. 5-Phospho-alpha-D-ribose 1-diphosphate <=> 1-(5-Phospho-D-ribosyl)-ATP. 1-(5-Phospho-D-ribosyl)-ATP + Diphosphate <=> ATP + 5-Phospho-alpha-D-ribose 1-diphosphate (R01071, EC 2.4.2.17). Catalysed by ATP phosphoribosyltransferase: KLP28_17155.
2. 1-(5-Phospho-D-ribosyl)-ATP => Phosphoribosyl-AMP. 1-(5-Phospho-D-ribosyl)-ATP + H2O <=> Phosphoribosyl-AMP + Diphosphate (R04035, EC 3.6.1.31). Catalysed by phosphoribosyl-ATP pyrophosphohydrolase: KLP28_17160.
3. Phosphoribosyl-AMP => 5-(5-Phospho-D-ribosylaminoformimino)-1-(5-phosphoribosyl)-imidazole-4-carboxamide. Phosphoribosyl-AMP + H2O <=> 5-(5-Phospho-D-ribosylaminoformimino)-1-(5-phosphoribosyl)-imidazole-4-carboxamide (R04037, EC 3.5.4.19). Catalysed by phosphoribosyl-AMP cyclohydrolase: hisI (KLP28_01975).
4. 5-(5-Phospho-D-ribosylaminoformimino)-1-(5-phosphoribosyl)-imidazole-4-carboxamide <=> N-(5'-Phospho-D-1'-ribulosylformimino)-5-amino-1-(5''-phospho-D-ribosyl)-4-imidazolecarboxamide (R04640, EC 5.3.1.16). Catalysed by phosphoribosyl isomerase A: priA (KLP28_02010).
5. N-(5'-Phospho-D-1'-ribulosylformimino)-5-amino-1-(5''-phospho-D-ribosyl)-4-imidazolecarboxamide => D-erythro-1-(Imidazol-4-yl)glycerol 3-phosphate. N-(5'-Phospho-D-1'-ribulosylformimino)-5-amino-1-(5''-phospho-D-ribosyl)-4-imidazolecarboxamide + L-Glutamine <=> D-erythro-1-(Imidazol-4-yl)glycerol 3-phosphate + 1-(5'-Phosphoribosyl)-5-amino-4-imidazolecarboxamide + L-Glutamate (R04558, EC 4.3.2.10). Catalysed by imidazole glycerol-phosphate synthase subunit HisF: hisF (KLP28_02005); imidazole glycerol-phosphate synthase subunit HisH: hisH (KLP28_02090).
6. D-erythro-1-(Imidazol-4-yl)glycerol 3-phosphate => 3-(Imidazol-4-yl)-2-oxopropyl phosphate. D-erythro-1-(Imidazol-4-yl)glycerol 3-phosphate <=> 3-(Imidazol-4-yl)-2-oxopropyl phosphate + H2O (R03457, EC 4.2.1.19). Catalysed by imidazoleglycerol-phosphate dehydratase: hisB (KLP28_02095).
7. 3-(Imidazol-4-yl)-2-oxopropyl phosphate <=> L-Histidinol phosphate. L-Histidinol phosphate + 2-Oxoglutarate <=> 3-(Imidazol-4-yl)-2-oxopropyl phosphate + L-Glutamate (R03243, EC 2.6.1.9). Catalysed by histidinol-phosphate aminotransferase: KLP28_02100, hisC (KLP28_05790).
8. L-Histidinol phosphate => L-Histidinol. L-Histidinol phosphate + H2O <=> L-Histidinol + Orthophosphate (R03013, EC 3.1.3.15). Catalysed by histidinol-phosphatase: hisN (KLP28_14485).
9. L-Histidinol => L-Histidinal. L-Histidinol + NAD+ <=> L-Histidinal + NADH + H+ (R03012, EC 1.1.1.23). Catalysed by histidinol dehydrogenase: hisD (KLP28_02105).
10. L-Histidinal => L-Histidine. L-Histidinal + H2O + NAD+ <=> L-Histidine + NADH + H+ (R01163, EC 1.1.1.23). Catalysed by histidinol dehydrogenase: hisD.

[Ergothioneine biosynthesis, bacteria, histidine => ergothioneine (module M01062, partly present)]
1. L-Glutamate + L-Cysteine => gamma-L-Glutamyl-L-cysteine. ATP + L-Glutamate + L-Cysteine <=> ADP + Orthophosphate + gamma-L-Glutamyl-L-cysteine (R00894, EC 6.3.2.2). Catalysed by glutamate---cysteine ligase: KLP28_01680.
2. New starting compound: L-Histidine => Hercynine. L-Histidine + 3 S-Adenosyl-L-methionine + H+ <=> Hercynine + 3 S-Adenosyl-L-homocysteine (R01169, EC 2.1.1.44). Catalysed by L-histidine Nalpha-methyltransferase: egtD (KLP28_01665).
3. gamma-L-Glutamyl-L-cysteine + Hercynine => gamma-L-Glutamyl-S-(hercyn-2-yl)-L-cysteine S-oxide. Hercynine + gamma-L-Glutamyl-L-cysteine + Oxygen <=> gamma-L-Glutamyl-S-(hercyn-2-yl)-L-cysteine S-oxide + H2O (R11013, EC 1.14.99.50). Catalysed by gamma-glutamyl hercynylcysteine S-oxide synthase: egtB (KLP28_01675).
4. gamma-L-Glutamyl-S-(hercyn-2-yl)-L-cysteine S-oxide => S-(Hercyn-2-yl)-L-cysteine S-oxide. gamma-L-Glutamyl-S-(hercyn-2-yl)-L-cysteine S-oxide + H2O <=> S-(Hercyn-2-yl)-L-cysteine S-oxide + L-Glutamate (R11021, EC 3.5.1.118). Catalysed by gamma-glutamyl hercynylcysteine S-oxide hydrolase: egtC (KLP28_01670).
5. S-(Hercyn-2-yl)-L-cysteine S-oxide => Ergothioneine. Reaction R11023. No gene is listed for this step.

[Further reactions]
N-Methylhistamine => Methylimidazole acetaldehyde. N-Methylhistamine + H2O + Oxygen <=> Methylimidazole acetaldehyde + Ammonia + Hydrogen peroxide (R04674, EC 1.4.3.4). Catalysed by monoamine oxidase: KLP28_12290.

[Modules complete in this genome]
Histidine biosynthesis, PRPP => histidine (M00026)
